Organism: Zea mays CML333
Source: MaizeGDB_E2P2_CML333 E2P2 pathway table (computationally predicted pathway/genome database)

Reactions in order:
1. dioxygen + (S)-reticuline => H+ + hydrogen peroxide + (S)-scoulerine (EC 1.21.3.3)
   enzyme: reticuline oxidase, encoded by Zm00026ab174090, Zm00026ab174100, Zm00026ab331510, Zm00026ab418450
2. H+ + dioxygen + NADPH + (S)-scoulerine => 2 H2O + NADP+ + S-cheilanthifoline (EC 1.14.21.2)
   no enzyme is linked to this step in the database
3. S-cheilanthifoline + dioxygen + NADPH + H+ => S-stylopine + 2 H2O + NADP+ (EC 1.14.21.1)
   no enzyme is linked to this step in the database
4. S-adenosyl-L-methionine + S-stylopine => (S)-cis-N-methylstylopine + S-adenosyl-L-homocysteine (EC 2.1.1)
   no enzyme is linked to this step in the database
5. (S)-cis-N-methylstylopine + dioxygen + NADPH => protopine + H2O + NADP+ (EC 1.14.13)
   no enzyme is linked to this step in the database
6. protopine + dioxygen + NADPH + H+ => 6-hydroxyprotopine + H2O + NADP+ (EC 1.14.13.55)
   no enzyme is linked to this step in the database
7. 6-hydroxyprotopine => dihydrosanguinarine (spontaneous)
8. H+ + dioxygen + dihydrosanguinarine => hydrogen peroxide + sanguinarine (EC 1.5.3.12)
   no enzyme is linked to this step in the database
9. sanguinarine + NAD(P)H => dihydrosanguinarine + NAD(P)+ (EC 1.3.1.107)
   enzyme: sanguinarine reductase, encoded by Zm00026ab017240, Zm00026ab019530, Zm00026ab303340
10. dihydrosanguinarine + dioxygen + NADPH + H+ => 10-hydroxydihydrosanguinarine + H2O + NADP+ (EC 1.14.13.56)
   no enzyme is linked to this step in the database
   follows step 7
11. S-adenosyl-L-methionine + 10-hydroxydihydrosanguinarine => H+ + S-adenosyl-L-homocysteine + dihydrochelirubine (EC 2.1.1.119)
   no enzyme is linked to this step in the database
12. H+ + dihydrochelirubine + dioxygen => chelirubine + hydrogen peroxide (EC 1.5.3.12)
   no enzyme is linked to this step in the database
13. chelirubine + NAD(P)H => dihydrochelirubine + NAD(P)+ (EC 1.3.1.107)
   no enzyme is linked to this step in the database
14. H+ + dioxygen + NADPH + dihydrochelirubine => H2O + NADP+ + 12-hydroxydihydrochelirubine (EC 1.14.13.57)
   no enzyme is linked to this step in the database
   follows step 11
15. S-adenosyl-L-methionine + 12-hydroxydihydrochelirubine => H+ + S-adenosyl-L-homocysteine + dihydromacarpine (EC 2.1.1.120)
   no enzyme is linked to this step in the database
16. H+ + dihydromacarpine + dioxygen => macarpine + hydrogen peroxide (EC 1.5.3.12)
   no enzyme is linked to this step in the database
17. (S)-scoulerine + NADPH + H+ + dioxygen => (S)-nandinine + NADP+ + 2 H2O (EC 1.14.21.12)
   no enzyme is linked to this step in the database
   follows step 1

Genes (7): Zm00026ab174090, Zm00026ab174100, Zm00026ab331510, Zm00026ab418450, Zm00026ab017240, Zm00026ab019530, Zm00026ab303340

Pathway name: sanguinarine and macarpine biosynthesis

Identifier: PWY-5287
Pathway class: Isoquinoline and Benzylisoquinoline Alkaloid Biosynthesis
Evidence in the reference record: computational

Summary (from the reference record of this pathway):
Sanguinarine and macarpine belong to a subgroup of benzylisoquinoline alkaloids known as benzophenanthridines that are derived from (S)-reticuline via (S)-scoulerine. While several benzylisoquinoline-producing species are known to accumulate sanginarine, the best-studied organisms include Eschscholzia californica (California poppy), Papaver somniferum (opium poppy) and Sanguinaria canadensis, or (bloodroot), due to the red pigmentation of the roots of this plant as a result of sanguinarine accumulation. In cell suspension cultures of these plants, sanguinarine biosynthesis is inducible with the addition of fungal elicitors. Many of the enzymes involved in the sanguinarine/macarpine biosynthesic pathway were identified and characterized using elicited plant cell cultures. The toxicity of sanguinarine and related alkaloids suggests that they are involved in plant defense against herbivores and microbes. Sanguinarine also exhibits anti-cancer, anti-inflammatory, and anti-microbial effects that are useful to humans. It has been widely used in toothpastes and mouth washes due to its anti-microbial activity.
